Pathway: Fatty acid elongation - Apaloderma vittatum (bar-tailed trogon)
KEGG pathway avit00062
Organism: Apaloderma vittatum (bar-tailed trogon) (Eukaryotes > Animals > Birds > other Telluraves)
Genes are placed on KEGG's reference pathway by orthology. The organism may not use every step.
Class: Metabolism > Lipid metabolism

Fatty acid elongation in mitochondria (module M00085, complete in this genome):
(1) Acyl-CoA + Acetyl-CoA => 3-Oxoacyl-CoA. Acyl-CoA + Acetyl-CoA <=> CoA + 3-Oxoacyl-CoA (R00391, EC 2.3.1.16). Catalysed by acetyl-CoA acyltransferase 2: ACAA2 (104270496); acetyl-CoA acyltransferase: HADHB (104278326).
(2) 3-Oxoacyl-CoA <=> (3S)-3-Hydroxyacyl-CoA. (3S)-3-Hydroxyacyl-CoA + NAD+ <=> 3-Oxoacyl-CoA + NADH + H+ (R01778, EC 1.1.1.211, 1.1.1.35). Catalysed by 3-hydroxyacyl-CoA dehydrogenase: HADH (104277833); enoyl-CoA hydratase / long-chain 3-hydroxyacyl-CoA dehydrogenase: HADHA (104280150).
(3) (3S)-3-Hydroxyacyl-CoA <=> trans-2,3-Dehydroacyl-CoA. (3S)-3-Hydroxyacyl-CoA <=> trans-2,3-Dehydroacyl-CoA + H2O (R02685, EC 4.2.1.17). Catalysed by enoyl-CoA hydratase / long-chain 3-hydroxyacyl-CoA dehydrogenase: HADHA.
(4) trans-2,3-Dehydroacyl-CoA => Acyl-CoA. Acyl-CoA + NADP+ <=> trans-2,3-Dehydroacyl-CoA + NADPH + H+ (R07162, EC 1.3.1.38). Catalysed by mitochondrial enoyl-[acyl-carrier protein] reductase / trans-2-enoyl-CoA reductase: MECR (104279573).
(5) From the substrate of step 1: Butanoyl-CoA + Acetyl-CoA => 3-Oxohexanoyl-CoA. Acetyl-CoA + Butanoyl-CoA <=> CoA + 3-Oxohexanoyl-CoA (R01177, EC 2.3.1.16). Catalysed by acetyl-CoA acyltransferase 2: ACAA2; acetyl-CoA acyltransferase: HADHB.
(6) 3-Oxohexanoyl-CoA <=> (S)-Hydroxyhexanoyl-CoA. (S)-Hydroxyhexanoyl-CoA + NAD+ <=> 3-Oxohexanoyl-CoA + NADH + H+ (R04748, EC 1.1.1.211, 1.1.1.35). Catalysed by 3-hydroxyacyl-CoA dehydrogenase: HADH; enoyl-CoA hydratase / long-chain 3-hydroxyacyl-CoA dehydrogenase: HADHA.
(7) (S)-Hydroxyhexanoyl-CoA <=> trans-Hex-2-enoyl-CoA. (S)-Hydroxyhexanoyl-CoA <=> trans-Hex-2-enoyl-CoA + H2O (R04749, EC 4.2.1.17). Catalysed by enoyl-CoA hydratase / long-chain 3-hydroxyacyl-CoA dehydrogenase: HADHA.
(8) trans-Hex-2-enoyl-CoA => Hexanoyl-CoA. trans-Hex-2-enoyl-CoA + NADPH + H+ <=> Hexanoyl-CoA + NADP+ (R06985, EC 1.3.1.38). Catalysed by mitochondrial enoyl-[acyl-carrier protein] reductase / trans-2-enoyl-CoA reductase: MECR.
(9) Hexanoyl-CoA + Acetyl-CoA => 3-Oxooctanoyl-CoA. Hexanoyl-CoA + Acetyl-CoA <=> CoA + 3-Oxooctanoyl-CoA (R04747, EC 2.3.1.16). Catalysed by acetyl-CoA acyltransferase 2: ACAA2; acetyl-CoA acyltransferase: HADHB.
(10) 3-Oxooctanoyl-CoA <=> (S)-3-Hydroxyoctanoyl-CoA. (S)-3-Hydroxyoctanoyl-CoA + NAD+ <=> 3-Oxooctanoyl-CoA + NADH + H+ (R04745, EC 1.1.1.211, 1.1.1.35). Catalysed by 3-hydroxyacyl-CoA dehydrogenase: HADH; enoyl-CoA hydratase / long-chain 3-hydroxyacyl-CoA dehydrogenase: HADHA.
(11) (S)-3-Hydroxyoctanoyl-CoA <=> trans-Oct-2-enoyl-CoA. (S)-3-Hydroxyoctanoyl-CoA <=> trans-Oct-2-enoyl-CoA + H2O (R04746, EC 4.2.1.17). Catalysed by enoyl-CoA hydratase / long-chain 3-hydroxyacyl-CoA dehydrogenase: HADHA.
(12) trans-Oct-2-enoyl-CoA => Octanoyl-CoA. Octanoyl-CoA + NADP+ <=> trans-Oct-2-enoyl-CoA + NADPH + H+ (R03776, EC 1.3.1.38). Catalysed by mitochondrial enoyl-[acyl-carrier protein] reductase / trans-2-enoyl-CoA reductase: MECR.
(13) Octanoyl-CoA + Acetyl-CoA => 3-Oxodecanoyl-CoA. Octanoyl-CoA + Acetyl-CoA <=> CoA + 3-Oxodecanoyl-CoA (R03778, EC 2.3.1.16). Catalysed by acetyl-CoA acyltransferase 2: ACAA2; acetyl-CoA acyltransferase: HADHB.
(14) 3-Oxodecanoyl-CoA <=> (S)-Hydroxydecanoyl-CoA. (S)-Hydroxydecanoyl-CoA + NAD+ <=> 3-Oxodecanoyl-CoA + NADH + H+ (R04743, EC 1.1.1.211, 1.1.1.35). Catalysed by 3-hydroxyacyl-CoA dehydrogenase: HADH; enoyl-CoA hydratase / long-chain 3-hydroxyacyl-CoA dehydrogenase: HADHA.
(15) (S)-Hydroxydecanoyl-CoA <=> trans-Dec-2-enoyl-CoA. (S)-Hydroxydecanoyl-CoA <=> trans-Dec-2-enoyl-CoA + H2O (R04744, EC 4.2.1.17). Catalysed by enoyl-CoA hydratase / long-chain 3-hydroxyacyl-CoA dehydrogenase: HADHA.
(16) trans-Dec-2-enoyl-CoA => Decanoyl-CoA. Decanoyl-CoA + NADP+ <=> trans-Dec-2-enoyl-CoA + NADPH + H+ (R04753, EC 1.3.1.38). Catalysed by mitochondrial enoyl-[acyl-carrier protein] reductase / trans-2-enoyl-CoA reductase: MECR.
(17) Decanoyl-CoA + Acetyl-CoA => 3-Oxododecanoyl-CoA. Decanoyl-CoA + Acetyl-CoA <=> CoA + 3-Oxododecanoyl-CoA (R04742, EC 2.3.1.16). Catalysed by acetyl-CoA acyltransferase 2: ACAA2; acetyl-CoA acyltransferase: HADHB.
(18) 3-Oxododecanoyl-CoA <=> (S)-3-Hydroxydodecanoyl-CoA. (S)-3-Hydroxydodecanoyl-CoA + NAD+ <=> 3-Oxododecanoyl-CoA + NADH + H+ (R04741, EC 1.1.1.211, 1.1.1.35). Catalysed by 3-hydroxyacyl-CoA dehydrogenase: HADH; enoyl-CoA hydratase / long-chain 3-hydroxyacyl-CoA dehydrogenase: HADHA.
(19) (S)-3-Hydroxydodecanoyl-CoA <=> 2-trans-Dodecenoyl-CoA. (S)-3-Hydroxydodecanoyl-CoA <=> 2-trans-Dodecenoyl-CoA + H2O (R04170, EC 4.2.1.17). Catalysed by enoyl-CoA hydratase / long-chain 3-hydroxyacyl-CoA dehydrogenase: HADHA.
(20) 2-trans-Dodecenoyl-CoA => Lauroyl-CoA. Lauroyl-CoA + NADP+ <=> 2-trans-Dodecenoyl-CoA + NADPH + H+ (R03856, EC 1.3.1.38). Catalysed by mitochondrial enoyl-[acyl-carrier protein] reductase / trans-2-enoyl-CoA reductase: MECR.
(21) Lauroyl-CoA + Acetyl-CoA => 3-Oxotetradecanoyl-CoA. Lauroyl-CoA + Acetyl-CoA <=> CoA + 3-Oxotetradecanoyl-CoA (R03858, EC 2.3.1.16). Catalysed by acetyl-CoA acyltransferase 2: ACAA2; acetyl-CoA acyltransferase: HADHB.
(22) 3-Oxotetradecanoyl-CoA <=> (S)-3-Hydroxytetradecanoyl-CoA. (S)-3-Hydroxytetradecanoyl-CoA + NAD+ <=> 3-Oxotetradecanoyl-CoA + NADH (R04739, EC 1.1.1.211, 1.1.1.35). Catalysed by 3-hydroxyacyl-CoA dehydrogenase: HADH; enoyl-CoA hydratase / long-chain 3-hydroxyacyl-CoA dehydrogenase: HADHA.
(23) (S)-3-Hydroxytetradecanoyl-CoA <=> trans-Tetradec-2-enoyl-CoA. (S)-3-Hydroxytetradecanoyl-CoA <=> trans-Tetradec-2-enoyl-CoA + H2O (R04740, EC 4.2.1.17). Catalysed by enoyl-CoA hydratase / long-chain 3-hydroxyacyl-CoA dehydrogenase: HADHA.
(24) trans-Tetradec-2-enoyl-CoA => Tetradecanoyl-CoA. Tetradecanoyl-CoA + NADP+ <=> trans-Tetradec-2-enoyl-CoA + NADPH + H+ (R03989, EC 1.3.1.38). Catalysed by mitochondrial enoyl-[acyl-carrier protein] reductase / trans-2-enoyl-CoA reductase: MECR.
(25) Tetradecanoyl-CoA + Acetyl-CoA => 3-Oxopalmitoyl-CoA. Tetradecanoyl-CoA + Acetyl-CoA <=> CoA + 3-Oxopalmitoyl-CoA (R03991, EC 2.3.1.16). Catalysed by acetyl-CoA acyltransferase 2: ACAA2; acetyl-CoA acyltransferase: HADHB.
(26) 3-Oxopalmitoyl-CoA <=> (S)-3-Hydroxyhexadecanoyl-CoA. (S)-3-Hydroxyhexadecanoyl-CoA + NAD+ <=> 3-Oxopalmitoyl-CoA + NADH + H+ (R04737, EC 1.1.1.211, 1.1.1.35). Catalysed by 3-hydroxyacyl-CoA dehydrogenase: HADH; enoyl-CoA hydratase / long-chain 3-hydroxyacyl-CoA dehydrogenase: HADHA.
(27) (S)-3-Hydroxyhexadecanoyl-CoA <=> trans-Hexadec-2-enoyl-CoA. (S)-3-Hydroxyhexadecanoyl-CoA <=> trans-Hexadec-2-enoyl-CoA + H2O (R04738, EC 4.2.1.17). Catalysed by enoyl-CoA hydratase / long-chain 3-hydroxyacyl-CoA dehydrogenase: HADHA.
(28) trans-Hexadec-2-enoyl-CoA => Palmitoyl-CoA. Palmitoyl-CoA + NADP+ <=> trans-Hexadec-2-enoyl-CoA + NADPH + H+ (R01278, EC 1.3.1.38). Catalysed by mitochondrial enoyl-[acyl-carrier protein] reductase / trans-2-enoyl-CoA reductase: MECR.

Further reactions:
- Palmitoyl-CoA => Hexadecanoic acid. Palmitoyl-CoA + H2O <=> CoA + Hexadecanoic acid (R01274, EC 3.1.2.2, 3.1.2.22). Catalysed by acyl-coenzyme A thioesterase 1/2/4: 104275260; palmitoyl-protein thioesterase: PPT1 (104267880); acyl-coenzyme A thioesterase 7: ACOT7 (104270985).
- Malonyl-CoA + Very-long-chain acyl-CoA => Very-long-chain 3-oxoacyl-CoA. Very-long-chain acyl-CoA + Malonyl-CoA <=> Very-long-chain 3-oxoacyl-CoA + CO2 + CoA (R10825, EC 2.3.1.199). Catalysed by elongation of very long chain fatty acids protein 6: 104267408, ELOVL6 (104278526); elongation of very long chain fatty acids protein 2: ELOVL2 (104277638); elongation of very long chain fatty acids protein 5: ELOVL5 (104272372); elongation of very long chain fatty acids protein 1: ELOVL1 (104270077); elongation of very long chain fatty acids protein 4: ELOVL4 (104277352), 104279500; elongation of very long chain fatty acids protein 7: ELOVL7 (104276694).
- Very-long-chain 3-oxoacyl-CoA => Very-long-chain (3R)-3-hydroxyacyl-CoA. Very-long-chain (3R)-3-hydroxyacyl-CoA + NADP+ <=> Very-long-chain 3-oxoacyl-CoA + NADPH + H+ (R10826, EC 1.1.1.330). Catalysed by 17beta-estradiol 17-dehydrogenase / very-long-chain 3-oxoacyl-CoA reductase: HSD17B12 (104277546).
- Very-long-chain (3R)-3-hydroxyacyl-CoA => Very-long-chain trans-2,3-dehydroacyl-CoA. Very-long-chain (3R)-3-hydroxyacyl-CoA <=> Very-long-chain trans-2,3-dehydroacyl-CoA + H2O (R10827, EC 4.2.1.134). Catalysed by very-long-chain (3R)-3-hydroxyacyl-CoA dehydratase: HACD1 (104268464), HACD2 (104269393), HACD3 (104271084), HACD4 (104274011).
- Very-long-chain trans-2,3-dehydroacyl-CoA => Long-chain acyl-CoA. Very-long-chain acyl-CoA + NADP+ <=> Very-long-chain trans-2,3-dehydroacyl-CoA + NADPH + H+ (R10828, EC 1.3.1.93). Catalysed by very-long-chain enoyl-CoA reductase: TECR (104273539).
- Long-chain acyl-CoA => Long-chain fatty acid. Long-chain acyl-CoA + H2O <=> Long-chain fatty acid + CoA (R09450, EC 3.1.2.2). Catalysed by acyl-coenzyme A thioesterase 1/2/4: 104275260; acyl-coenzyme A thioesterase 7: ACOT7; acyl-coenzyme A thioesterase MBLAC2: MBLAC2 (104271747).

Compounds on the reference map, across all species:
Acetyl-CoA; Acyl-CoA; Malonyl-CoA; Butanoyl-CoA; Palmitoyl-CoA; Fatty acid; Hexadecanoic acid; 3-Oxoacyl-CoA; 2,3-Dehydroacyl-CoA; Long-chain fatty acid; (3S)-3-Hydroxyacyl-CoA; trans-2,3-Dehydroacyl-CoA; Lauroyl-CoA; Octanoyl-CoA; Tetradecanoyl-CoA; Long-chain acyl-CoA; 2-trans-Dodecenoyl-CoA; (S)-3-Hydroxyhexadecanoyl-CoA; 3-Oxopalmitoyl-CoA; (S)-3-Hydroxytetradecanoyl-CoA; 3-Oxotetradecanoyl-CoA; (S)-3-Hydroxydodecanoyl-CoA; 3-Oxododecanoyl-CoA; (S)-Hydroxydecanoyl-CoA; 3-Oxodecanoyl-CoA; (S)-3-Hydroxyoctanoyl-CoA; 3-Oxooctanoyl-CoA; (S)-Hydroxyhexanoyl-CoA; 3-Oxohexanoyl-CoA; Hexanoyl-CoA; trans-Hex-2-enoyl-CoA; trans-Hexadec-2-enoyl-CoA; trans-Tetradec-2-enoyl-CoA; Decanoyl-CoA; trans-Dec-2-enoyl-CoA; trans-Oct-2-enoyl-CoA; Very-long-chain acyl-CoA; Very-long-chain 3-oxoacyl-CoA; Very-long-chain (3R)-3-hydroxyacyl-CoA; Very-long-chain trans-2,3-dehydroacyl-CoA

Modules complete in this genome:
- Fatty acid elongation in endoplasmic reticulum (M00415)
- Fatty acid elongation in mitochondria (M00085)

Related pathways:
- Fatty acid degradation
